XMP biosynthesis via de novo pathway in Thermodesulfobacterium geofontis OPF15

Class: Purine metabolism. Proteins placed by automatic annotation (unreviewed entries).

Sub-pathway: XMP from IMP
Step 1 of 1: IMP dehydrogenase (EC 1.1.1.205). Genes: guaB (TOPB45_0838, F8C5G1)
  IMP + NAD(+) + H2O = XMP + NADH + H(+) [RHEA:11708]
